A KEGG organism pathway
Organism: Carboxydothermus hydrogenoformans (Prokaryotes > Bacteria > Clostridia > Carboxydothermus)
Projected from a reference pathway through KEGG orthologs, so not all of it need apply to this organism.

[Genes]
* hexA (CHY_1397): DNA mismatch repair protein HexA [K03555]
* mutS2 (CHY_1564): DNA mismatch repair protein MutS [K07456]
* hexB (CHY_1396): DNA mismatch repair protein HexB [K03572]
* pcrA (CHY_1099): ATP-dependent DNA helicase PcrA [K03657; EC 5.6.2.4]
* xseA (CHY_1990): exodeoxyribonuclease VII, large subunit [K03601; EC 3.1.11.6]
* xseB (CHY_1989): exodeoxyribonuclease VII, small subunit [K03602; EC 3.1.11.6]
* recJ (CHY_2224): single-stranded DNA-specific exonuclease RecJ [K07462; EC 3.1.-.-]
* CHY_0036: single-strand binding protein [K03111]
* dnaE1 (CHY_0959): DNA polymerase III, alpha subunit [K02337; EC 2.7.7.7]
* dnaE2 (CHY_1137): DNA polymerase III, alpha subunit [K02337; EC 2.7.7.7]
* polC (CHY_1772): DNA polymerase III, alpha subunit, Gram-positive type [K03763; EC 2.7.7.7]
* dnaN (CHY_2709): DNA polymerase III, beta subunit [K02338; EC 2.7.7.7]
* CHY_2675: putative DNA polymerase III, gamma/tau subunits [K02343; EC 2.7.7.7]
* CHY_0405: conserved hypothetical protein [K02340; EC 2.7.7.7]
* CHY_0051: putative DNA polymerase III, delta prime subunit [K02341; EC 2.7.7.7]
* CHY_2036: putative DNA polymerase III, epsilon subunit [K02342; EC 2.7.7.7]
* ligA (CHY_1100): DNA ligase, NAD-dependent [K01972; EC 6.5.1.2]
* CHY_2213: DNA adenine methylase [K06223; EC 2.1.1.72]

The pathway described above: Mismatch repair - Carboxydothermus hydrogenoformans
KEGG pathway chy03430
Class: Genetic Information Processing > Replication and repair
